One subsystem of EMBL GEMs Hymenobacter coccineus CCM 8649, a genome-scale metabolic model of Hymenobacter coccineus CCM 8649: 11 reactions and 14 genes.
The model file names no subsystems; reactions are grouped by the subsystem or pathway that their identifiers have in BiGG, VMH, KEGG or MetaCyc, so a group may be only a fragment of its pathway.

- L-Aspartate + ATP <-> 4-Phospho-L-aspartate + ADP in the cytosol. Aspartate kinase (EC 2.7.2.4), encoded by WP_070746036.1 or WP_070747707.1.
- L-Aspartate 4-semialdehyde + NADP+ + Phosphate <-> 4-Phospho-L-aspartate + H+ + NADPH in the cytosol. Aspartate-semialdehyde dehydrogenase (EC 1.2.1.11), encoded by WP_070744319.1.
- L-Allo-threonine + NADP+ <-> L-2-Amino-3-oxobutanoate + H+ + NADPH in the cytosol. L-allo-threonine dehydrogenase (EC 1.1.1.381), encoded by WP_083326467.1.
- L-Homoserine + NADP+ <-> L-Aspartate 4-semialdehyde + H+ + NADPH in the cytosol. Homoserine dehydrogenase (NADPH) (EC 1.1.1.3), no gene assigned.
- L-Aspartate 4-semialdehyde + Pyruvate -> 2,3-Dihydrodipicolinate + H+ + 2 H2O in the cytosol. Dihydrodipicolinate synthase, encoded by WP_070743794.1.
- H2O + N-Succinyl-LL-2,6-diaminoheptanedioate -> LL-2,6-Diaminoheptanedioate + Succinate in the cytosol. Succinyl-diaminopimelate desuccinylase (EC 3.5.1.18), encoded by WP_070747327.1.
- LL-2,6-Diaminoheptanedioate <-> Meso-2,6-Diaminoheptanedioate in the cytosol. Diaminopimelate epimerase (EC 5.1.1.7), encoded by WP_070747447.1.
- Meso-2,6-Diaminoheptanedioate + H+ -> CO2 + L-Lysine in the cytosol. Diaminopimelate decarboxylase (EC 4.1.1.20), encoded by WP_070743489.1.
- 2-Oxoglutarate + N-Succinyl-LL-2,6-diaminoheptanedioate <-> L-Glutamate + N-Succinyl-2-L-amino-6-oxoheptanedioate in the cytosol. Succinyldiaminopimelate transaminase (EC 2.6.1.17), encoded by WP_070743495.1.
- H2O + Succinyl-CoA + 2,3,4,5-Tetrahydrodipicolinate -> CoA + N-Succinyl-2-L-amino-6-oxoheptanedioate in the cytosol. Tetrahydrodipicolinate succinylase (EC 2.3.1.117), encoded by WP_070743428.1 or WP_070745877.1 or WP_070747390.1.
- H2O + O-Phospho-L-homoserine -> Phosphate + L-Threonine in the cytosol. Threonine synthase (EC 4.2.3.1), encoded by WP_070746459.1 or WP_070746499.1.

Genes: WP_070744319.1, WP_070746036.1, WP_070747707.1, WP_083326467.1, WP_070743489.1, WP_070747447.1, WP_070743794.1, WP_070747327.1, WP_070743495.1, WP_070743428.1, WP_070745877.1, WP_070747390.1, WP_070746459.1, WP_070746499.1

Subsystem: Threonine and Lysine Metabolism